EMBL GEMs Staphylococcus auricularis DSM 20609: Inorganic Ion Transport and Metabolism
Organism: Staphylococcus auricularis DSM 20609
9 reactions and 3 genes.
The model file names no subsystems; reactions are grouped by the subsystem or pathway that their identifiers have in BiGG, VMH, KEGG or MetaCyc, so a group may be only a fragment of its pathway.

1. Cadmium (+2) transport in via permease (no H+) (CD2tpp)
   Cadmium [periplasm] -> Cadmium [cytosol]
   Genes: I6G39_RS09180

2. Cobalt transport in via permease (no H+) (COBALT2tpp)
   Co2+ [periplasm] -> Co2+ [cytosol]
   Genes: I6G39_RS09180

3. Copper transport in via permease (no H+) (CU2tpp)
   Cu2+ [periplasm] -> Cu2+ [cytosol]
   Genes: I6G39_RS09180

4. Hydrogen sulfide oxidation (H2SO)
   Hydrogen sulfide + 2 O2 -> 2 H+ + Sulfate  (cytosol)

5. Potassium transport out via proton antiport (periplasm) (Kt3pp)
   Potassium [cytosol] + H+ [periplasm] -> H+ [cytosol] + Potassium [periplasm]
   Genes: I6G39_RS02255

6. Manganese transport in via permease (no H+) (MN2tpp)
   Mn2+ [periplasm] -> Mn2+ [cytosol]
   Genes: I6G39_RS09180

7. Sodium transport out via proton antiport (cytoplasm to periplasm) (NAt3pp)
   Sodium [cytosol] + H+ [periplasm] -> H+ [cytosol] + Sodium [periplasm]
   Genes: I6G39_RS02255 or I6G39_RS09685

8. Ammonia reversible transport (periplasm) (NH4tpp)
   Ammonium [periplasm] <-> Ammonium [cytosol]
   Genes: none (spontaneous)

9. Zinc transport in via permease (no H+) (ZN2tpp)
   Zinc [periplasm] -> Zinc [cytosol]
   Genes: I6G39_RS09180

Genes: I6G39_RS09180, I6G39_RS02255, I6G39_RS09685